A KEGG organism pathway
Organism: Ipomoea triloba (trilobed morning glory) (Eukaryotes > Plants > Eudicots > Morning-glory family)
Genes are placed on KEGG's reference pathway by orthology. The organism may not use every step.

Reaction sequence 1
(1) Uracil <=> 5,6-Dihydrouracil. 5,6-Dihydrouracil + NADP+ <=> Uracil + NADPH + H+ (R00978, EC 1.3.1.2). Catalysed by dihydropyrimidine dehydrogenase (NADP+): 116027467.
(2) 5,6-Dihydrouracil <=> 3-Ureidopropionate. 5,6-Dihydrouracil + H2O <=> 3-Ureidopropionate (R02269, EC 3.5.2.2). Catalysed by dihydropyrimidinase: 116025771.
(3) 3-Ureidopropionate <=> beta-Alanine. 3-Ureidopropionate + H2O <=> beta-Alanine + CO2 + Ammonia (R00905, EC 3.5.1.6). Catalysed by beta-ureidopropionase: 116032144.
(4) New starting compound: Thymine => (R)-5,6-Dihydrothymine. (R)-5,6-Dihydrothymine + NADP+ <=> Thymine + NADPH + H+ (R01415, EC 1.3.1.2). Catalysed by dihydropyrimidine dehydrogenase (NADP+): 116027467.
(5) (R)-5,6-Dihydrothymine => (R)-3-Ureidoisobutyrate. (R)-5,6-Dihydrothymine + H2O <=> (R)-3-Ureidoisobutyrate (R03055, EC 3.5.2.2). Catalysed by dihydropyrimidinase: 116025771.
(6) (R)-3-Ureidoisobutyrate => (R)-3-Amino-2-methylpropanoate. (R)-3-Ureidoisobutyrate + H2O <=> (R)-3-Amino-2-methylpropanoate + CO2 + Ammonia (R04666, EC 3.5.1.6). Catalysed by beta-ureidopropionase: 116032144.

Reaction sequence 2
(1) Propanoyl-CoA <=> Propenoyl-CoA. Propanoyl-CoA + Oxygen <=> Propenoyl-CoA + Hydrogen peroxide (R12356, EC 1.3.3.6). Catalysed by acyl-CoA oxidase: 116007505, 116009892, 116010322, 116025138, 116025172, 116013420, 115998716, 116013746, 116027515, 116030062.
(2) Propenoyl-CoA <=> 3-Hydroxypropionyl-CoA. 3-Hydroxypropionyl-CoA <=> Propenoyl-CoA + H2O (R03045, EC 4.2.1.17). Catalysed by enoyl-CoA hydratase: 116016336.
(3) 3-Hydroxypropionyl-CoA <=> 3-Hydroxypropanoate. 3-Hydroxypropanoate + CoA <=> 3-Hydroxypropionyl-CoA + H2O (R03158, EC 3.1.2.4). Catalysed by 3-hydroxyisobutyryl-CoA hydrolase: 116030229, 116030230, 116017416, 116005502, 116011468, 116000289.
(4) 3-Hydroxypropanoate <=> 3-Oxopropanoate. 3-Hydroxypropanoate + NAD+ <=> 3-Oxopropanoate + NADH + H+ (R01608, EC 1.1.1.59). Catalysed by 3-hydroxyisobutyrate/3-hydroxypropionate dehydrogenase: 116031380.
(5) 3-Oxopropanoate => Acetyl-CoA. 3-Oxopropanoate + CoA + NAD+ <=> Acetyl-CoA + CO2 + NADH + H+ (R00705, EC 1.2.1.18, 1.2.1.27). Catalysed by malonate-semialdehyde dehydrogenase (acetylating) / methylmalonate-semialdehyde dehydrogenase: 116033693, 116029472. Alternatively: 3-Oxopropanoate + CoA + NADP+ <=> Acetyl-CoA + CO2 + NADPH + H+ (R00706, EC 1.2.1.18). Catalysed by malonate-semialdehyde dehydrogenase (acetylating) / methylmalonate-semialdehyde dehydrogenase: 116033693, 116029472.

Further reactions
* beta-Alanine => Pantothenate. ATP + (R)-Pantoate + beta-Alanine <=> AMP + Diphosphate + Pantothenate (R02473, EC 6.3.2.1). Catalysed by pantoate--beta-alanine ligase: 116025091.
* L-Aspartate => beta-Alanine. L-Aspartate <=> beta-Alanine + CO2 (R00489, EC 4.1.1.15). Catalysed by glutamate decarboxylase: 116024881, 116013301, 115998683.
* Malonyl-CoA => Acetyl-CoA. Malonyl-CoA <=> Acetyl-CoA + CO2 (R00233, EC 4.1.1.9). Catalysed by malonyl-CoA decarboxylase: 116028761.
* Spermine => Spermidine + 3-Aminopropanal. Spermine + Oxygen + H2O <=> Spermidine + 3-Aminopropanal + Hydrogen peroxide (R09076, EC 1.5.3.16, 1.5.3.17). Catalysed by spermine oxidase: 116011813, 115998454; polyamine oxidase: 116028738, 116015746; polyamine oxidase: 116021265, 116010319, 116013313.
* 3-Aminopropanal => beta-Alanine. 3-Aminopropanal + NAD+ + H2O <=> beta-Alanine + NADH + H+ (R00904, EC 1.2.1.3). Catalysed by aldehyde dehydrogenase (NAD+): 116022580, 116010362, 116011026, 116025391, 115998339, 116000350, 116015126; aldehyde dehydrogenase family 7 member A1: 116010431, 115996535.
* Spermidine => 1,3-Diaminopropane + 4-Aminobutyraldehyde. Spermidine + Oxygen + H2O <=> 1,3-Diaminopropane + 4-Aminobutyraldehyde + Hydrogen peroxide (R01914, EC 1.5.3.14). Catalysed by polyamine oxidase: 116028738, 116015746.
* 4-Aminobutyraldehyde => 4-Aminobutanoate. 4-Aminobutyraldehyde + NAD+ + H2O <=> 4-Aminobutanoate + NADH + H+ (R02549, EC 1.2.1.3). Catalysed by aldehyde dehydrogenase (NAD+): 116022580, 116010362, 116011026, 116025391, 115998339, 116000350, 116015126; aldehyde dehydrogenase family 7 member A1: 116010431, 115996535.
* 1,3-Diaminopropane => 3-Aminopropanal. 1,3-Diaminopropane + Oxygen + H2O <=> 3-Aminopropanal + Ammonia + Hydrogen peroxide (R03139, EC 1.4.3.21). Catalysed by primary-amine oxidase: 116001872, 116002835, 115996287, 116025638, 115997457, 116027177, 116027670, 116001130.
* Spermidine => 3-Aminopropanal. Spermidine + Oxygen + H2O <=> Putrescine + 3-Aminopropanal + Hydrogen peroxide (R09077, EC 1.5.3.17). Catalysed by polyamine oxidase: 116021265, 116010319, 116013313.

The pathway described above: beta-Alanine metabolism - Ipomoea triloba (trilobed morning glory)
KEGG pathway itr00410
Class: Metabolism > Metabolism of other amino acids

Modules complete in this genome
* Pyrimidine degradation, uracil => beta-alanine, thymine => 3-aminoisobutanoate (M00046)
